# Protein homeostasis > ubiquitin-proteasome system > ubiquitin-fold protein conjugation > ubiquitin conjugation (ubiquitylation) > ubiquitin-ligase E3 activities > RING-domain E3 ligase activities > RING-HC-class E3 ligase

Organism: Zea mays
Source: MapMan bin assignment (PLAZA 5.0)

Genes assigned to this bin (54):
- LOC100126941 (uncharacterized LOC100126941)
- LOC100191396 (putative RING/U-box superfamily protein)
- LOC100191406 (uncharacterized LOC100191406)
- LOC100191485 (putative RING zinc finger and ankyrin repeat containing protein)
- LOC100191719 (putative RING/U-box superfamily protein)
- LOC100192071 (uncharacterized LOC100192071)
- LOC100192826 (putative RING zinc finger domain superfamily protein)
- LOC100193166 (uncharacterized LOC100193166)
- LOC100193211 (uncharacterized LOC100193211)
- LOC100193216 (E3 ubiquitin-protein ligase SPL2)
- LOC100194220 (putative RING/U-box superfamily protein)
- LOC100194240 (uncharacterized LOC100194240)
- LOC100216999 (uncharacterized LOC100216999)
- LOC100217218 (uncharacterized LOC100217218)
- LOC100217249 (putative RING zinc finger domain superfamily protein)
- LOC100274494 (uncharacterized LOC100274494)
- LOC100274688 (uncharacterized LOC100274688)
- LOC100279188 (E3 ubiquitin-protein ligase XBAT32)
- LOC100279328 (LOC100217218-like pseudogene)
- LOC100279516 (uncharacterized LOC100279516)
- LOC100279782 (E3 ubiquitin-protein ligase RGLG1)
- LOC100281056 (copine-1)
- LOC100281133 (zinc finger, C3HC4 type family protein)
- LOC100281187 (RING zinc finger protein-like)
- LOC100281234 (RNA-binding protein)
- LOC100281593 (uncharacterized LOC100281593)
- LOC100282914 (RNA-binding protein)
- LOC100283429 (RING zinc finger protein-like)
- LOC100283629 (copine family protein)
- LOC100283782 (RING finger protein 5)
- LOC100285090 (uncharacterized LOC100285090)
- LOC100285689 (RNA-binding protein)
- LOC100285712 (RING zinc finger protein-like)
- LOC100285907 (uncharacterized LOC100285907)
- LOC100286180 (ring zinc finger protein)
- LOC100286356 (uncharacterized LOC100286356)
- LOC100286373 (uncharacterized LOC100286373)
- LOC100383284 (uncharacterized LOC100383284)
- LOC100501573 (uncharacterized LOC100501573)
- LOC100501644 (Copine (Calcium-dependent phospholipid-binding protein) family)
- LOC103626393 (E3 ubiquitin-protein ligase BRE1-like 1)
- LOC103629598 (E3 ubiquitin-protein ligase BRE1-like 1)
- LOC103631276 (E3 ubiquitin-protein ligase RGLG2)
- LOC103632908 (E3 ubiquitin-protein ligase XB3-like)
- LOC103635788 (Putative RING zinc finger domain superfamily protein)
- LOC103638148 (probable E3 ubiquitin-protein ligase XBOS36)
- LOC103642202 (uncharacterized LOC103642202)
- LOC103647901 (E3 ubiquitin-protein ligase SP1)
- LOC107275242 (uncharacterized LOC107275242)
- LOC107305680 (Putative E3 ubiquitin-protein ligase XBAT31)
- Zm00001eb102870
- Zm00001eb166380
- Zm00001eb248510
- Zm00001eb358280

Identifier: 19.2.2.1.4.3.2
Parent bin: Protein homeostasis > ubiquitin-proteasome system > ubiquitin-fold protein conjugation > ubiquitin conjugation (ubiquitylation) > ubiquitin-ligase E3 activities > RING-domain E3 ligase activities
